Organism: Rhodnius prolixus. Proteins placed by automatic annotation (unreviewed entries).

Sub-pathway: acetoacetate and fumarate from L-phenylalanine
Step 1 of 6: phenylalanine 4-monooxygenase (EC 1.14.16.1). Genes: R4G8S5, A0A1B2G376
  (6R)-L-erythro-5,6,7,8-tetrahydrobiopterin + L-phenylalanine + O2 = (4aS,6R)-4a-hydroxy-L-erythro-5,6,7,8-tetrahydrobiopterin + L-tyrosine [RHEA:20273]
Step 2 of 6: tyrosine transaminase (EC 2.6.1.5); aromatic-amino-acid transaminase (EC 2.6.1.57). Genes: R4G400
  L-tyrosine + 2-oxoglutarate = 3-(4-hydroxyphenyl)pyruvate + L-glutamate [RHEA:15093]
Step 4 of 6: homogentisate 1,2-dioxygenase (EC 1.13.11.5). Genes: R4G4C9
  homogentisate + O2 = 4-maleylacetoacetate + H(+) [RHEA:15449]
Step 5 of 6: maleylacetoacetate isomerase (EC 5.2.1.2); glutathione transferase (EC 2.5.1.18). Genes: R4G8N1
  4-maleylacetoacetate = 4-fumarylacetoacetate [RHEA:14817]
  RX + glutathione = an S-substituted glutathione + a halide anion + H(+) [RHEA:16437]
Step 6 of 6: fumarylacetoacetase (EC 3.7.1.2). Genes: R4G8A7, A0A1B2G383
  4-fumarylacetoacetate + H2O = acetoacetate + fumarate + H(+) [RHEA:10244]

Not placed at a step:
Other members. Genes: RPRC000370 (T1H8M4), RPRC003915 (T1HIP2), RPRC007572 (T1HU52), RPRC014626 (T1IEA6)

Pathway: L-phenylalanine degradation (amino-acid degradation) in Rhodnius prolixus.
